Purine salvage in Seonamhaeicola S2-3

Genome GCF_001971785.1 (Bacteroidota); 3 of 5 orthologous groups present.

- DeoD, Purine-nucleoside phosphorylase (COG0813; EC 2.4.2.1): BWZ22_RS13625 (WP_076700860.1, 232 aa)
- XapA, Purine nucleoside phosphorylase (COG0005; EC 2.4.2.1): BWZ22_RS09100 (WP_076699501.1, 271 aa)
- HptA, Hypoxanthine-guanine phosphoribosyltransferase (COG0634; EC 2.4.2.8): BWZ22_RS03715 (WP_076698077.1, 369 aa)
Not found in this genome: Apt (COG0503), Hpt1 (COG2236)
